Pyridoxine 5'-phosphate biosynthesis in Candidatus Regiella insecticola 5.15

Class: Cofactor biosynthesis. Proteins placed by automatic annotation (unreviewed entries).

Sub-pathway: pyridoxine 5'-phosphate from D-erythrose 4-phosphate
Step 3 of 5: phosphoserine transaminase (EC 2.6.1.52). Genes: serC (Rin_00000780, G2GWE4)
  O-phospho-L-serine + 2-oxoglutarate = 3-phosphooxypyruvate + L-glutamate [RHEA:14329]
  4-(phosphooxy)-L-threonine + 2-oxoglutarate = (R)-3-hydroxy-2-oxo-4-phosphooxybutanoate + L-glutamate [RHEA:16573]
Step 4 of 5: 4-hydroxythreonine-4-phosphate dehydrogenase (EC 1.1.1.262). Genes: pdxA (Rin_00017660, G2H131)
  4-(phosphooxy)-L-threonine + NAD(+) = 3-amino-2-oxopropyl phosphate + CO2 + NADH [RHEA:32275]
Step 5 of 5: pyridoxine 5'-phosphate synthase (EC 2.6.99.2). Genes: pdxJ (Rin_00013110, G2GZT4)
  3-amino-2-oxopropyl phosphate + 1-deoxy-D-xylulose 5-phosphate = pyridoxine 5'-phosphate + phosphate + 2 H2O + H(+) [RHEA:15265]
